Sphingolipid metabolism in Acipenser ruthenus

Class: Lipid metabolism. Proteins placed by automatic annotation (unreviewed entries).

Member: sphingomyelin phosphodiesterase (EC 3.1.4.12). Genes: EOD39_10222 (A0A444TY78), EOD39_0485 (A0A444U309), EOD39_0349 (A0A444U7S4), EOD39_6937 (A0A444U8D9)
  a sphingomyelin + H2O = phosphocholine + an N-acylsphing-4-enine + H(+) [RHEA:19253]
  N-(hexadecanoyl)-sphing-4-enine-1-phosphocholine + H2O = N-hexadecanoylsphing-4-enine + phosphocholine + H(+) [RHEA:45644]
Member: ceramidase (EC 3.5.1.23). Genes: EOD39_15035 (A0A662YN14)
  an N-acylsphing-4-enine + H2O = sphing-4-enine + a fatty acid [RHEA:20856]
  N-(9Z-octadecenoyl)-sphing-4-enine + H2O = sphing-4-enine + (9Z)-octadecenoate [RHEA:41299]
  an N-acylsphinganine + H2O = sphinganine + a fatty acid [RHEA:33551]
Member. Genes: EOD39_2707 (A0A444TYV6), EOD39_2395 (A0A444U1P2), EOD39_16738 (A0A444V556)
  sphinganine + octadecanoyl-CoA = N-(octadecanoyl)-sphinganine + CoA + H(+) [RHEA:36547]
